Organism: Vagococcus zengguangii. Proteins placed by automatic annotation (unreviewed entries).

Member: UTP--glucose-1-phosphate uridylyltransferase (EC 2.7.7.9). Genes: galU (FA707_08510, A0A4D7CUH9), galU (FA707_04245, A0A4D7CVE3)
  alpha-D-glucose 1-phosphate + UTP + H(+) = UDP-alpha-D-glucose + diphosphate [RHEA:19889]

Pathway: nucleotide-sugar metabolism (carbohydrate metabolism) in Vagococcus zengguangii.
